Glycosylphosphatidylinositol-anchor biosynthesis in Nyctibius bracteatus

Class: Glycolipid biosynthesis. Proteins placed by automatic annotation (unreviewed entries).

Member: phosphatidylinositol N-acetylglucosaminyltransferase (EC 2.4.1.198). Genes: Piga (NYCBRA_R09759, A0A7K8TBK9)
  a 1,2-diacyl-sn-glycero-3-phospho-(1D-myo-inositol) + UDP-N-acetyl-alpha-D-glucosamine = a 6-(N-acetyl-alpha-D-glucosaminyl)-1-(1,2-diacyl-sn-glycero-3-phospho)-1D-myo-inositol + UDP + H(+) [RHEA:14789]
Other members. Genes: Pigc (NYCBRA_R01748, A0A7K8SLT3), Pigl (NYCBRA_R07449, A0A7K8SN17), Pigv (NYCBRA_R10325, A0A7K8SPG5), Pigk (NYCBRA_R03468, A0A7K8SQV2), Pigu (NYCBRA_R09521, A0A7K8SU96), Pigw (NYCBRA_R03703, A0A7K8SVZ3), Pigx (NYCBRA_R13443, A0A7K8SWD2), Pigs (NYCBRA_R07716, A0A7K8SX84), Pigg (NYCBRA_R14687, A0A7K8T6Q9), Pigh (NYCBRA_R12507, A0A7K8T7A6), Pigp (NYCBRA_R12854, A0A7K8T7J8), Pigf (NYCBRA_R02759, A0A7K8TAB3), Pigm (NYCBRA_R07077, A0A7K8TEU1), Pigo (NYCBRA_R14530, A0A7K8TH93)
